CDP-diacylglycerol biosynthesis in Bacillus thuringiensis

Class: Phospholipid metabolism. Proteins placed by automatic annotation (unreviewed entries).

Sub-pathway: CDP-diacylglycerol from sn-glycerol 3-phosphate
Step 3 of 3: phosphatidate cytidylyltransferase (EC 2.7.7.41). Genes: CAB88_19525 (A0A0G3EA51)
  a 1,2-diacyl-sn-glycero-3-phosphate + CTP + H(+) = a CDP-1,2-diacyl-sn-glycerol + diphosphate [RHEA:16229]
